# Protein modification > phosphorylation > TKL protein kinase superfamily > RLCK-VIII receptor-like protein kinase families

Organism: Lupinus albus
Source: MapMan bin assignment (PLAZA 5.0)

Protein modification > phosphorylation > TKL protein kinase superfamily > RLCK-VIII receptor-like protein kinase families > receptor-like protein kinase (RLCK-VIII) (10):
Lalb_Chr04g0259571, Lalb_Chr12g0200611, Lalb_Chr02g0144291, Lalb_Chr02g0147051, Lalb_Chr21g0307581, Lalb_Chr06g0164481, Lalb_Chr04g0260151, Lalb_Chr15g0079091, Lalb_Chr18g0048031, Lalb_Chr21g0309811

Protein modification > phosphorylation > TKL protein kinase superfamily > RLCK-VIII receptor-like protein kinase families > receptor-like protein kinase (RLCK-VIII-sis) (4):
Lalb_Chr01g0004441 Lalb_Chr03g0027491 Lalb_Chr19g0137141 Lalb_Chr24g0394731

Identifier: 18.4.1.38
Parent bin: Protein modification > phosphorylation > TKL protein kinase superfamily
Child terms with annotated genes: Protein modification > phosphorylation > TKL protein kinase superfamily > RLCK-VIII receptor-like protein kinase families > receptor-like protein kinase (RLCK-VIII) (10); Protein modification > phosphorylation > TKL protein kinase superfamily > RLCK-VIII receptor-like protein kinase families > receptor-like protein kinase (RLCK-VIII-sis) (4)
